Acetyl-CoA biosynthesis in Pseudotamlana carrageenivorans

Class: Metabolic intermediate biosynthesis. Proteins placed by automatic annotation (unreviewed entries).

Sub-pathway: acetyl-CoA from acetate
Step 1 of 2: acetate kinase (EC 2.7.2.1). Genes: ackA (C1A40_09755, A0A2I7SIJ6)
  acetate + ATP = acetyl phosphate + ADP [RHEA:11352]
Step 2 of 2: phosphate acetyltransferase (EC 2.3.1.8). Genes: C1A40_09760 (A0A2I7SIJ8)
  acetyl-CoA + phosphate = acetyl phosphate + CoA [RHEA:19521]
